D-alanine biosynthesis in Pseudochryseolinea flava

Class: Amino-acid biosynthesis. Proteins placed by automatic annotation (unreviewed entries).

Sub-pathway: D-alanine from L-alanine
Step 1 of 1: alanine racemase (EC 5.1.1.1). Genes: DQQ10_02990 (A0A364Y9N6)
  L-alanine = D-alanine [RHEA:20249]
